Agmatine biosynthesis in Saccharolobus shibatae

Class: Amine and polyamine biosynthesis. Proteins placed by automatic annotation (unreviewed entries).

Sub-pathway: agmatine from L-arginine
Step 1 of 1: arginine decarboxylase (EC 4.1.1.19). Genes: J5U22_02898 (A0A8F5C3D2)
  L-arginine + H(+) = agmatine + CO2 [RHEA:17641]
